Target: ZNF551
Organism: Homo sapiens
Evidence: text mining, prediction, high-throughput screens or automatic expansion of pathway diagrams; not curated as such by hand
Identifier: Q7Z340
Protein name: Zinc finger protein 551

Text-mined or predicted regulation:
- E2F4 (Transcription factor E2F4) regulates transcription of ZNF551 [HTRIdb, PAZAR, DoRothEA confidence D; PMID 17531812]
- Transcription factors without a cited paper, each regulates transcription of ZNF551: CEBPA, ETS1, FOS [PAZAR, DoRothEA confidence D]; SETDB1 [ENCODE-proximal]

Intercellular roles and location: intracellular